Pathway: Propanoate metabolism - Balaenoptera acutorostrata scammoni (minke whale)
KEGG pathway bacu00640
Organism: Balaenoptera acutorostrata scammoni (minke whale) (Eukaryotes > Animals > Mammals > Artiodactyla)
Genes are placed on KEGG's reference pathway by orthology. The organism may not use every step.
Class: Metabolism > Carbohydrate metabolism

Propanoyl-CoA metabolism, propanoyl-CoA => succinyl-CoA (module M00741, complete in this genome)
(1) Propanoyl-CoA => (S)-Methylmalonyl-CoA. ATP + Propanoyl-CoA + HCO3- <=> ADP + Orthophosphate + (S)-Methylmalonyl-CoA (R01859, EC 6.4.1.3). Catalysed by propionyl-CoA carboxylase alpha subunit: PCCA (103020960); propionyl-CoA carboxylase beta subunit: PCCB (102998024).
(2) (S)-Methylmalonyl-CoA <=> (R)-Methylmalonyl-CoA. (R)-Methylmalonyl-CoA <=> (S)-Methylmalonyl-CoA (R02765, EC 5.1.99.1). Catalysed by methylmalonyl-CoA/ethylmalonyl-CoA epimerase: MCEE (103016270).
(3) (R)-Methylmalonyl-CoA <=> Succinyl-CoA (R00833, EC 5.4.99.2). Catalysed by methylmalonyl-CoA mutase: MMUT (102998042).

Malonate semialdehyde pathway, propanoyl-CoA => acetyl-CoA (module M00013, partly present)
(1) Propanoyl-CoA <=> Propenoyl-CoA. Electron-transferring flavoprotein + Propanoyl-CoA <=> Reduced electron-transferring flavoprotein + Propenoyl-CoA (R04432, EC 1.3.8.1). Catalysed by butyryl-CoA dehydrogenase: ACADS (103010876). Alternatively: Propanoyl-CoA + Oxygen <=> Propenoyl-CoA + Hydrogen peroxide (R12356, EC 1.3.3.6). Catalysed by acyl-CoA oxidase: ACOX1 (102998639), ACOX3 (103015927).
(2) Propenoyl-CoA <=> 3-Hydroxypropionyl-CoA. 3-Hydroxypropionyl-CoA <=> Propenoyl-CoA + H2O (R03045, EC 4.2.1.17). Catalysed by enoyl-CoA hydratase: ECHS1 (103020372); enoyl-CoA hydratase / 3-hydroxyacyl-CoA dehydrogenase / 3,2-trans-enoyl-CoA isomerase: EHHADH (102997304); enoyl-CoA hydratase / long-chain 3-hydroxyacyl-CoA dehydrogenase: HADHA (103001885).
(3) 3-Hydroxypropionyl-CoA => 3-Hydroxypropanoate. 3-Hydroxypropanoate + CoA <=> 3-Hydroxypropionyl-CoA + H2O (R03158, EC 3.1.2.4). Catalysed by 3-hydroxyisobutyryl-CoA hydrolase: HIBCH (103016387).
(4) 3-Hydroxypropanoate <=> 3-Oxopropanoate. Reaction R01608. No gene is listed for this step.
(5) 3-Oxopropanoate => Acetyl-CoA. 3-Oxopropanoate + CoA + NAD+ <=> Acetyl-CoA + CO2 + NADH + H+ (R00705, EC 1.2.1.18, 1.2.1.27). Catalysed by malonate-semialdehyde dehydrogenase (acetylating) / methylmalonate-semialdehyde dehydrogenase: ALDH6A1 (103009436). Alternatively: 3-Oxopropanoate + CoA + NADP+ <=> Acetyl-CoA + CO2 + NADPH + H+ (R00706, EC 1.2.1.18). Catalysed by malonate-semialdehyde dehydrogenase (acetylating) / methylmalonate-semialdehyde dehydrogenase: ALDH6A1.

Further reactions
- Propanoyl-CoA <=> Propionyladenylate. Propionyladenylate + CoA <=> AMP + Propanoyl-CoA (R00926, EC 6.2.1.1, 6.2.1.17). Catalysed by acetyl-CoA synthetase: ACSS1 (103018538), ACSS2 (102999142); propionyl-CoA synthetase: ACSS3 (103017236).
- Propionyladenylate <=> Propanoate. ATP + Propanoate <=> Diphosphate + Propionyladenylate (R01354, EC 6.2.1.1, 6.2.1.17). Catalysed by acetyl-CoA synthetase: ACSS1, ACSS2; propionyl-CoA synthetase: ACSS3.
- Thiamin diphosphate + 2-Oxobutanoate => 2-(alpha-Hydroxypropyl)thiamine diphosphate. 2-Oxobutanoate + Thiamin diphosphate <=> 2-(alpha-Hydroxypropyl)thiamine diphosphate + CO2 (R10996, EC 1.2.4.4). Catalysed by 2-oxoisovalerate dehydrogenase E1 component subunit alpha: BCKDHA (103004548); 2-oxoisovalerate dehydrogenase E1 component subunit beta: BCKDHB (103010716).
- 2-(alpha-Hydroxypropyl)thiamine diphosphate + Enzyme N6-(lipoyl)lysine <=> Enzyme N6-(S-propyldihydrolipoyl)lysine + Thiamin diphosphate (R10997, EC 1.2.4.4). Catalysed by 2-oxoisovalerate dehydrogenase E1 component subunit alpha: BCKDHA; 2-oxoisovalerate dehydrogenase E1 component subunit beta: BCKDHB.
- Enzyme N6-(S-propyldihydrolipoyl)lysine => Enzyme N6-(dihydrolipoyl)lysine + Propanoyl-CoA. Propanoyl-CoA + Enzyme N6-(dihydrolipoyl)lysine <=> CoA + Enzyme N6-(S-propyldihydrolipoyl)lysine (R10998, EC 2.3.1.168). Catalysed by 2-oxoisovalerate dehydrogenase E2 component (dihydrolipoyl transacylase): DBT (103003529).
- Enzyme N6-(dihydrolipoyl)lysine => Enzyme N6-(lipoyl)lysine. Enzyme N6-(dihydrolipoyl)lysine + NAD+ <=> Enzyme N6-(lipoyl)lysine + NADH + H+ (R07618, EC 1.8.1.4). Catalysed by dihydrolipoyl dehydrogenase: DLD (103021007).
- beta-Alanine <=> 3-Oxopropanoate. beta-Alanine + 2-Oxoglutarate <=> 3-Oxopropanoate + L-Glutamate (R00908, EC 2.6.1.19). Catalysed by 4-aminobutyrate aminotransferase / (S)-3-amino-2-methylpropionate transaminase: ABAT (103007510).
- Acetyl-CoA => Malonyl-CoA. ATP + Acetyl-CoA + HCO3- <=> ADP + Orthophosphate + Malonyl-CoA (R00742, EC 6.4.1.2). Catalysed by acetyl-CoA carboxylase / biotin carboxylase 2: ACACB (103020229); acetyl-CoA carboxylase / biotin carboxylase 1: ACACA (103008789).
- Malonyl-CoA => Acetyl-CoA. Malonyl-CoA <=> Acetyl-CoA + CO2 (R00233, EC 4.1.1.9). Catalysed by malonyl-CoA decarboxylase: MLYCD (103010588).
- (S)-Methylmalonyl-CoA => Propanoyl-CoA. (S)-Methylmalonyl-CoA <=> Propanoyl-CoA + CO2 (R00923, EC 4.1.1.-). Catalysed by ethylmalonyl-CoA/methylmalonyl-CoA decarboxylase: ECHDC1 (103017976).
- (S)-Methylmalonate semialdehyde => Propanoyl-CoA. (S)-Methylmalonate semialdehyde + CoA + NAD+ <=> Propanoyl-CoA + CO2 + NADH + H+ (R00935, EC 1.2.1.27). Catalysed by malonate-semialdehyde dehydrogenase (acetylating) / methylmalonate-semialdehyde dehydrogenase: ALDH6A1.
- Succinate <=> Succinyl-CoA. GTP + Succinate + CoA <=> GDP + Orthophosphate + Succinyl-CoA (R00432, EC 6.2.1.4). Catalysed by succinyl-CoA synthetase alpha subunit: SUCLG1 (103011615); succinyl-CoA synthetase beta subunit: SUCLA2 (103012428), SUCLG2 (103017791).
- 2-Hydroxybutanoic acid <=> 2-Oxobutanoate. 2-Hydroxybutanoic acid + NAD+ <=> 2-Oxobutanoate + NADH + H+ (R01000, EC 1.1.1.27). Catalysed by L-lactate dehydrogenase: LDHAL6B (103015334), 103006573, LDHB (103008045), LDHC (103018917), LDHA (103019556), 102998067, LDHAL6A (103006265).

Compounds on the reference map, across all species
Acetyl-CoA; Succinate; Thiamin diphosphate; Malonyl-CoA; Succinyl-CoA; beta-Alanine; Propanoyl-CoA; 2-Oxobutanoate; Glycerone phosphate; Propanoate; (S)-Lactate; 3-Oxopropanoate; (S)-Lactaldehyde; Propanal; Acrylic acid; Methylglyoxal; Propane-1,2-diol; (S)-Methylmalonyl-CoA; Propynoate; Lactoyl-CoA; Propenoyl-CoA; 3-Hydroxypropanoate; (R)-Methylmalonyl-CoA; Methylmalonate; 2-Methylcitrate; beta-Alanyl-CoA; Propanoyl phosphate; (Z)-But-2-ene-1,2,3-tricarboxylate; (2S,3R)-3-Hydroxybutane-1,2,3-tricarboxylate; Hydroxyacetone; 3-Hydroxypropionyl-CoA; Propane-1-ol; Propionyladenylate; 2-Hydroxybutanoic acid; 3-Oxopropionyl-CoA; (S)-Methylmalonate semialdehyde; Enzyme N6-(lipoyl)lysine; Enzyme N6-(dihydrolipoyl)lysine; 2-(alpha-Hydroxypropyl)thiamine diphosphate; Enzyme N6-(S-propyldihydrolipoyl)lysine; 2-Methyl-trans-aconitate

Modules complete in this genome
- Propanoyl-CoA metabolism, propanoyl-CoA => succinyl-CoA (M00741)

Related pathways
- Glycolysis / Gluconeogenesis; Citrate cycle (TCA cycle); Glycine, serine and threonine metabolism; Cysteine and methionine metabolism; Valine, leucine and isoleucine degradation; beta-Alanine metabolism; Pyruvate metabolism; Pantothenate and CoA biosynthesis
